# C10orf105
Organism: Homo sapiens
Evidence: text mining, prediction, high-throughput screens or automatic expansion of pathway diagrams; not curated as such by hand
Identifier: Q8TEF2
Protein name: Uncharacterized protein C10orf105

Text-mined or predicted regulation:
- Transcription factors without a cited paper, each regulates transcription of C10orf105: CEBPA, CTCF, EGR1, ESR1, ETS1, FOS, GATA2, STAT1 [PAZAR, DoRothEA confidence D]; HOXB7 [ReMap, DoRothEA confidence D]; TFAP2C [HOCOMOCO, PAZAR, DoRothEA confidence C]